Methionine and cysteine metabolism in Staphylococcus xylosus DMB3 Bh1
Subsystem of AGORA2 Staphylococcus xylosus DMB3 Bh1, a genome-scale metabolic model of Staphylococcus xylosus DMB3 Bh1, version 2.01. It holds 28 reactions and 26 genes.

- Acetyl-CoA + L-homoserine <-> O-Acetyl-L-homoserine + Coenzyme A in the cytosol. homoserine O-trans-acetylase (EC 2.3.1.31), encoded by g.245259.CDS.996 or g.245259.CDS.188.
- O-Acetyl-L-homoserine + Hydrogen sulfide -> Acetate + proton + L-homocysteine in the cytosol. O-acetylhomoserine (thiol)-lyase (EC 2.5.1.49), encoded by g.245259.CDS.979.
- O-Acetyl-L-homoserine + Reduced thioredoxin + thiosulfate(2-) <-> Acetate + proton + L-homocysteine + Sulfite + Oxidized thioredoxin in the cytosol. O-Acetyl-L-homoserine acetate-lyase (EC 2.5.1.49), encoded by g.245259.CDS.979.
- O-Acetyl-L-serine + Reduced thioredoxin + thiosulfate(2-) <-> Acetate + L-cysteine + proton + Sulfite + Oxidized thioredoxin in the cytosol. cysteine synthase (Thiosulfate) (EC 2.5.1.47), encoded by g.245259.CDS.2271.
- L-cysteine + Water -> Hydrogen sulfide + Ammonium + Pyruvate in the cytosol. Cysteine Desulfhydrase (EC 4.4.1.1), encoded by g.245259.CDS.123 or g.245259.CDS.2157.
- O-Acetyl-L-serine + Hydrogen sulfide -> Acetate + L-cysteine + proton in the cytosol. cysteine synthase (EC 2.5.1.47), encoded by g.245259.CDS.2271.
- O-Acetyl-L-homoserine + L-cysteine -> Acetate + L-cystathionine + proton in the cytosol. O-Acetyl-L-homoserine succinate-lyase (adding cysteine) (EC 2.5.1.48), encoded by g.245259.CDS.2079.
- L-cystathionine + Water -> 2-Oxobutanoate + L-cysteine + Ammonium in the cytosol. Cystathionine G-Lyase (EC 4.4.1.1), encoded by g.245259.CDS.123.
- L-cysteine + O-Succinyl-L-homoserine <-> L-cystathionine + proton + Succinate in the cytosol. O-succinylhomoserine lyase reversible (EC 4.2.99.9), encoded by g.245259.CDS.2079.
- L-cystathionine + Water -> L-homocysteine + Ammonium + Pyruvate in the cytosol. cystathionine b-lyase (EC 4.4.1.8), encoded by g.245259.CDS.2157.
- S-Adenosyl-L-homocysteine + Water <-> Adenosine + L-homocysteine in the cytosol. Adenosylhomocysteinase (EC 3.3.1.1), encoded by g.245259.CDS.447.
- L-homocysteine + L-serine -> L-cystathionine + Water in the cytosol. Cystathionine Beta-Synthase (EC 4.2.1.22), encoded by g.245259.CDS.282 or g.245259.CDS.282.
- S-Adenosyl-L-methionine + L-homocysteine -> S-Adenosyl-L-homocysteine + proton + L-methionine in the cytosol. homocysteine S-methyltransferase (EC 2.1.1.10), encoded by g.245259.CDS.2492.
- 5 Methyltetrahydropteroyltri L glutamate + S-Adenosyl-L-homocysteine + proton <-> S-Adenosyl-L-methionine + Tetrahydropteroyltri L glutamate in the cytosol. Methyltransferase (EC 2.1.1.-), encoded by g.245259.CDS.2304.
- S-Adenosyl-L-homocysteine + Water <-> Adenine + S-Ribosyl-L-homocysteine in the cytosol. S-adenosylhomocysteine nucleosidase reversible (EC 3.2.2.9), encoded by g.245259.CDS.1118 and g.245259.CDS.1118.
- S-Ribosyl-L-homocysteine -> 4,5-dihydroxy-2,3-pentanedione + L-homocysteine in the cytosol. S-ribosylhomocysteine cleavage enzyme (EC 4.4.1.21), encoded by g.245259.CDS.615.
- L-homocysteine + S-Methyl-L-methionine -> proton + 2 L-methionine in the cytosol. Homocysteine Methyltransferase (EC 2.1.1.10), encoded by g.245259.CDS.2492.
- ATP + Water + L-methionine -> S-Adenosyl-L-methionine + hydrogenphosphate + Diphosphate in the cytosol. Methionine Adenosyltransferase (EC 2.5.1.6), encoded by g.245259.CDS.1033.
- L-Methionine Sulfoxide + Reduced thioredoxin <-> Water + L-methionine + Oxidized thioredoxin in the cytosol. L-methionine-S-oxide reductase, reversible (EC 1.8.4.13, 1.8.4.14), encoded by g.245259.CDS.1282 or g.245259.CDS.1482 or g.245259.CDS.430.
- 5-Methyltetrahydrofolate + L-homocysteine -> proton + L-methionine + 5,6,7,8-Tetrahydrofolate in the cytosol. Methionine Synthase (EC 2.1.1.13), no gene assigned.
- 5 Methyltetrahydropteroyltri L glutamate + L-homocysteine -> L-methionine + Tetrahydropteroyltri L glutamate in the cytosol. 5 methyltetrahydropteroyltriglutamate homocysteine S methyltransferase (EC 2.1.1.14), encoded by g.245259.CDS.2304.
- Hydrogen sulfide + O-Succinyl-L-homoserine -> proton + L-homocysteine + Succinate in the cytosol. O-succinylhomoserine lyase (H2S), irreversible (EC 4.2.99.9), encoded by g.245259.CDS.979.
- 3-Mercaptolactate + Nicotinamide adenine dinucleotide <-> proton + 3-mercaptopyruvate + Nicotinamide adenine dinucleotide - reduced in the cytosol. 3-Mercaptolactate:NAD+ Oxidoreductase (EC 1.1.1.27), encoded by g.245259.CDS.237 or g.245259.CDS.1873.
- hydrogen cyanide + 3-mercaptopyruvate -> proton + Pyruvate + thiocyanate in the cytosol. 3-Mercaptopyruvate Sulfurtransferase (EC 2.8.1.2), encoded by g.245259.CDS.2403.
- Phosphoadenosine phosphosulfate + Reduced thioredoxin -> 2 proton + adenosine 3,5-bismonophosphate(4-) + Sulfite + Oxidized thioredoxin in the cytosol. RE3009C, encoded by g.245259.CDS.2391 and g.245259.CDS.2391.
- Acetyl-CoA + L-serine -> O-Acetyl-L-serine + Coenzyme A in the cytosol. Serine acetyltransferase (EC 2.3.1.30), encoded by g.245259.CDS.2090.
- Water + O-Succinyl-L-homoserine -> 2-Oxobutanoate + proton + Ammonium + Succinate in the cytosol. O-succinylhomoserine lyase (elimination), encoded by g.245259.CDS.2079.
- L-serine -> Ammonium + Pyruvate in the cytosol. L-Serine Ammonia-Lyase Ec:4.3.1.17, encoded by (g.245259.CDS.2426 or g.245259.CDS.1571) and (g.245259.CDS.2360 or g.245259.CDS.1688).